Coenzyme F420 biosynthesis in Natronobacterium gregoryi SP2

Class: Cofactor biosynthesis. Proteins placed by automatic annotation (unreviewed entries).

Member: coenzyme F420-0:L-glutamate ligase (EC 6.3.2.31); coenzyme F420-1:gamma-L-glutamate ligase (EC 6.3.2.34). Genes: cofE (Natgr_2296, L0AJW0)
  oxidized coenzyme F420-0 + GTP + L-glutamate = oxidized coenzyme F420-1 + GDP + phosphate + H(+) [RHEA:30555]
  oxidized coenzyme F420-1 + GTP + L-glutamate = oxidized coenzyme F420-2 + GDP + phosphate + H(+) [RHEA:30523]
Member: 2-phospho-L-lactate guanylyltransferase (EC 2.7.7.68). Genes: cofC (Natgr_1126, L0AEL9)
  (2S)-2-phospholactate + GTP + H(+) = (2S)-lactyl-2-diphospho-5'-guanosine + diphosphate [RHEA:63424]
Member: 2-phospho-L-lactate transferase (EC 2.7.8.28). Genes: cofD (Natgr_0322, L0AEU5)
  (2S)-lactyl-2-diphospho-5'-guanosine + 7,8-didemethyl-8-hydroxy-5-deazariboflavin = oxidized coenzyme F420-0 + GMP + H(+) [RHEA:63444]
Other members. Genes: Natgr_0734 (L0ADP7)
